# DNA replication - Methylocaldum marinum
KEGG pathway mmai03030
Organism: Methylocaldum marinum (Prokaryotes > Bacteria > other Gammaproteobacteria > Methylocaldum)
Genes are placed on KEGG's reference pathway by orthology. The organism may not use every step.
Class: Genetic Information Processing > Replication and repair

Genes
- sS8_2610: NAD-dependent DNA ligase [K01972; EC 6.5.1.2]
- sS8_1252: replicative DNA helicase [K02314; EC 5.6.2.3]
- sS8_4698: DNA primase [K02316; EC 2.7.7.101]
- sS8_2462: DNA polymerase I [K02335; EC 2.7.7.7]
- sS8_2153: DNA polymerase III subunit alpha [K02337; EC 2.7.7.7]
- sS8_3758: DNA polymerase III subunit beta [K02338; EC 2.7.7.7]
- sS8_2285: DNA polymerase III, chi subunit superfamily protein [K02339; EC 2.7.7.7]
- sS8_5188: DNA polymerase III, delta subunit [K02340; EC 2.7.7.7]
- sS8_4727: DNA polymerase III, delta prime subunit [K02341; EC 2.7.7.7]
- sS8_5280: DNA polymerase III subunit epsilon [K02342; EC 2.7.7.7]
- sS8_5377: DNA polymerase III, gamma and tau subunits, programmed frameshift [K02343; EC 2.7.7.7]
- sS8_5263: single-strand binding protein [K03111]
- sS8_5281: ribonuclease HI [K03469; EC 3.1.26.4]
- sS8_2352: ribonuclease HII [K03470; EC 3.1.26.4]
